D-alanine biosynthesis in Herminiimonas arsenicoxydans

Class: Amino-acid biosynthesis. Proteins placed by automatic annotation (unreviewed entries).

Sub-pathway: D-alanine from L-alanine
Step 1 of 1: alanine racemase (EC 5.1.1.1). Genes: dadX (HEAR1759, A4G5X8)
  L-alanine = D-alanine [RHEA:20249]
